One subsystem of AGORA2 Bacteroides thetaiotaomicron ERR2221274, a genome-scale metabolic model of Bacteroides thetaiotaomicron ERR2221274, version 2.01: 10 reactions and 8 genes.

1. acyl-carrier protein synthase, EC 2.7.8.7
   apoprotein + CoA → acyl carrier protein + H+ + adenosine 3,5-bismonophosphate(4-)  (cytosol)

2. 3-methyl-2-oxobutanoate hydroxymethyltransferase, EC 2.1.2.11
   3-methyl-2-oxobutanoate + H2O + 5,10-Methylenetetrahydrofolate → 2-Dehydropantoate + 5,6,7,8-Tetrahydrofolate  (cytosol)
   Genes: ERR2221274.contigs.RAST.CDS.2338

3. 2 dehydropantoate 2 reductase, EC 1.1.1.169
   2-Dehydropantoate + H+ + NADPH ⇌ NADP+ + (R)-Pantoate  (cytosol)
   Genes: ERR2221274.contigs.RAST.CDS.2432 or ERR2221274.contigs.RAST.CDS.1439

4. pantothenate synthase, EC 6.3.2.1
   beta-alanine + ATP + (R)-Pantoate → AMP + H+ + (R)-Pantothenate + Diphosphate  (cytosol)
   Genes: ERR2221274.contigs.RAST.CDS.4380

5. Pantothenate Kinase, EC 2.7.1.33
   ATP + (R)-Pantothenate → D-4-Phosphopantothenate + ADP + H+  (cytosol)
   Genes: ERR2221274.contigs.RAST.CDS.4439

6. Phosphopantothenate-Cysteine Ligase, EC 6.3.2.-, 6.3.2.5
   D-4-Phosphopantothenate + ATP + L-cysteine → N-((R)-4-Phosphopantothenoyl)-L-cysteine + AMP + H+ + Diphosphate  (cytosol)
   Genes: ERR2221274.contigs.RAST.CDS.3693

7. Phosphopantothenoylcysteine Decarboxylase, EC 4.1.1.36
   N-((R)-4-Phosphopantothenoyl)-L-cysteine + H+ → CO2 + Pantetheine 4-phosphate  (cytosol)
   Genes: ERR2221274.contigs.RAST.CDS.3693 and ERR2221274.contigs.RAST.CDS.3693

8. Phosphopantetheine Adenylyltransferase (Ec 2.7.7.3)
   ATP + H+ + Pantetheine 4-phosphate → Dephospho-CoA + Diphosphate  (cytosol)
   Genes: ERR2221274.contigs.RAST.CDS.4850

9. Dephospho Coenzyme A Kinase, EC 2.7.1.24
   ATP + Dephospho-CoA → ADP + CoA + H+  (cytosol)
   Genes: ERR2221274.contigs.RAST.CDS.3556

10. (R)-4-Phosphopantothenate:L-Cysteine Ligase Ec:6.3.2.5
   D-4-Phosphopantothenate + CTP + L-cysteine → N-((R)-4-Phosphopantothenoyl)-L-cysteine + CMP + H+ + Diphosphate  (cytosol)
   Genes: ERR2221274.contigs.RAST.CDS.3693

Genes: ERR2221274.contigs.RAST.CDS.3556, ERR2221274.contigs.RAST.CDS.2432, ERR2221274.contigs.RAST.CDS.1439, ERR2221274.contigs.RAST.CDS.2338, ERR2221274.contigs.RAST.CDS.4380, ERR2221274.contigs.RAST.CDS.4439, ERR2221274.contigs.RAST.CDS.3693, ERR2221274.contigs.RAST.CDS.4850

Subsystem: CoA synthesis